# Arginine and proline metabolism - Tenacibaculum polynesiense
KEGG pathway tpoy00330
Organism: Tenacibaculum polynesiense (Prokaryotes > Bacteria > Bacteroidota > Tenacibaculum)
Projected from a reference pathway through KEGG orthologs, so not all of it need apply to this organism.
Only part of this genome's gene assignments is listed here.
Class: Metabolism > Amino acid metabolism

Reactions
* N4-Acetylaminobutanal => 4-Acetamidobutanoate. N4-Acetylaminobutanal + NAD+ + H2O <=> 4-Acetamidobutanoate + NADH + H+ (R05050, EC 1.2.1.3). Catalysed by aldehyde dehydrogenase (NAD+): aldH (T19A14A_3319).
* (S)-1-Pyrroline-5-carboxylate <=> L-Proline. L-Proline + NADP+ <=> (S)-1-Pyrroline-5-carboxylate + NADPH + H+ (R01251, EC 1.5.1.2). Catalysed by pyrroline-5-carboxylate reductase: proC (T19A14A_2189).
* (S)-1-Pyrroline-5-carboxylate <=> L-Proline. L-Proline + NAD+ <=> (S)-1-Pyrroline-5-carboxylate + NADH + H+ (R01248, EC 1.5.1.2). Catalysed by pyrroline-5-carboxylate reductase: proC.
* 4-Aminobutyraldehyde => 4-Aminobutanoate. 4-Aminobutyraldehyde + NADP+ + H2O <=> 4-Aminobutanoate + NADPH + H+ (R01986, EC 1.2.1.3). Catalysed by aldehyde dehydrogenase (NAD+): aldH.
* 4-Aminobutyraldehyde => 4-Aminobutanoate. 4-Aminobutyraldehyde + NAD+ + H2O <=> 4-Aminobutanoate + NADH + H+ (R02549, EC 1.2.1.3). Catalysed by aldehyde dehydrogenase (NAD+): aldH.
* Putrescine => N-Acetylputrescine. Acetyl-CoA + Putrescine <=> CoA + N-Acetylputrescine (R01154, EC 2.3.1.57). Catalysed by diamine N-acetyltransferase: T19A14A_2622.
* L-1-Pyrroline-3-hydroxy-5-carboxylate => Hydroxyproline. Hydroxyproline + NAD+ <=> L-1-Pyrroline-3-hydroxy-5-carboxylate + NADH + H+ (R03291, EC 1.5.1.2). Catalysed by pyrroline-5-carboxylate reductase: proC.
* L-1-Pyrroline-3-hydroxy-5-carboxylate => Hydroxyproline. Hydroxyproline + NADP+ <=> L-1-Pyrroline-3-hydroxy-5-carboxylate + NADPH + H+ (R03293, EC 1.5.1.2). Catalysed by pyrroline-5-carboxylate reductase: proC.
* L-erythro-4-Hydroxyglutamate => (4R)-4-Hydroxy-2-oxoglutarate. L-erythro-4-Hydroxyglutamate + 2-Oxoglutarate <=> (4R)-4-Hydroxy-2-oxoglutarate + L-Glutamate (R05052, EC 2.6.1.1). Catalysed by aspartate aminotransferase: T19A14A_0390.
